Pathway: Glycine, serine and threonine metabolism - Imperialibacter roseus
KEGG pathway iro00260
Organism: Imperialibacter roseus (Prokaryotes > Bacteria > Bacteroidota > Imperialibacter)
The steps and any description are KEGG's general ones. This genome's genes are matched to them by orthology.
Only part of this genome's gene assignments is listed here.
Class: Metabolism > Amino acid metabolism

[Glycine cleavage system (module M00621, complete in this genome)]
(1) Glycine + Lipoylprotein <=> [Protein]-S8-aminomethyldihydrolipoyllysine + CO2 (R03425, EC 1.4.4.2). Catalysed by glycine cleavage system P protein (glycine dehydrogenase): gcvP (RT717_24430).
(2) [Protein]-S8-aminomethyldihydrolipoyllysine + Tetrahydrofolate <=> Dihydrolipoylprotein + 5,10-Methylenetetrahydrofolate + Ammonia (R04125, EC 2.1.2.10). Catalysed by glycine cleavage system T protein (aminomethyltransferase): gcvT (RT717_18660).
(3) Dihydrolipoylprotein => Lipoylprotein. Dihydrolipoylprotein + NAD+ <=> Lipoylprotein + NADH + H+ (R03815, EC 1.8.1.4). Catalysed by dihydrolipoyl dehydrogenase: RT717_04580, lpdA (RT717_27145), lpdA (RT717_27415).
(4) From the substrate of step 2: Glycine + Tetrahydrofolate => Ammonia + 5,10-Methylenetetrahydrofolate. Glycine + Tetrahydrofolate + NAD+ <=> 5,10-Methylenetetrahydrofolate + Ammonia + CO2 + NADH + H+ (R01221, EC 1.4.1.27). Catalysed by glycine cleavage system P protein (glycine dehydrogenase): gcvP; dihydrolipoyl dehydrogenase: RT717_04580, lpdA; glycine cleavage system T protein (aminomethyltransferase): gcvT; glycine cleavage system H protein: gcvH (RT717_20855).

[Threonine biosynthesis, aspartate => homoserine => threonine (module M00018, partly present)]
(1) L-Aspartate => 4-Phospho-L-aspartate. ATP + L-Aspartate <=> ADP + 4-Phospho-L-aspartate (R00480, EC 2.7.2.4). Catalysed by aspartate kinase: RT717_22680; bifunctional aspartokinase / homoserine dehydrogenase 1: thrA (RT717_22820).
(2) 4-Phospho-L-aspartate => L-Aspartate 4-semialdehyde. Reaction R02291.
(3) L-Aspartate 4-semialdehyde <=> L-Homoserine. L-Homoserine + NAD+ <=> L-Aspartate 4-semialdehyde + NADH + H+ (R01773, EC 1.1.1.3). Catalysed by bifunctional aspartokinase / homoserine dehydrogenase 1: thrA. Alternatively: L-Homoserine + NADP+ <=> L-Aspartate 4-semialdehyde + NADPH + H+ (R01775, EC 1.1.1.3). Catalysed by bifunctional aspartokinase / homoserine dehydrogenase 1: thrA.
(4) L-Homoserine => O-Phospho-L-homoserine. Reaction R01771.
(5) O-Phospho-L-homoserine => L-Threonine. O-Phospho-L-homoserine + H2O <=> L-Threonine + Orthophosphate (R01466, EC 4.2.3.1). Catalysed by threonine synthase: thrC (RT717_22810).

[Further reactions]
* Glycine <=> L-Serine. 5,10-Methylenetetrahydrofolate + Glycine + H2O <=> Tetrahydrofolate + L-Serine (R00945, EC 2.1.2.1). Catalysed by glycine hydroxymethyltransferase: glyA (RT717_23655).
* L-Serine => Pyruvate. L-Serine <=> Pyruvate + Ammonia (R00220, EC 4.3.1.17, 4.3.1.19). Catalysed by L-serine dehydratase: sdaAB (RT717_11860), sdaAA (RT717_21785); threonine dehydratase: ilvA (RT717_15840).
* 3-Phospho-D-glycerate <=> 3-Phosphonooxypyruvate. 3-Phospho-D-glycerate + NAD+ <=> 3-Phosphonooxypyruvate + NADH + H+ (R01513, EC 1.1.1.95). Catalysed by D-3-phosphoglycerate dehydrogenase / 2-oxoglutarate reductase: RT717_16205.
* L-Threonine => 2-Oxobutanoate. L-Threonine <=> 2-Oxobutanoate + Ammonia (R00996, EC 4.3.1.19). Catalysed by threonine dehydratase: ilvA.
* L-Serine => Phosphatidylserine. CDP-diacylglycerol + L-Serine <=> CMP + Phosphatidylserine (R01800, EC 2.7.8.8). Catalysed by CDP-diacylglycerol---serine O-phosphatidyltransferase: pssA (RT717_20815).
* L-Serine => L-Tryptophan. L-Serine + Indoleglycerol phosphate <=> L-Tryptophan + D-Glyceraldehyde 3-phosphate + H2O (R02722, EC 4.2.1.20). Catalysed by tryptophan synthase alpha chain: trpA (RT717_04390); tryptophan synthase beta chain: trpB (RT717_04380).
* D-Glycerate <=> Hydroxypyruvate. D-Glycerate + NAD+ <=> Hydroxypyruvate + NADH + H+ (R01388, EC 1.1.1.81). Catalysed by glyoxylate/hydroxypyruvate reductase: RT717_12435.
* D-Glycerate <=> Hydroxypyruvate. D-Glycerate + NADP+ <=> Hydroxypyruvate + NADPH + H+ (R01392, EC 1.1.1.79, 1.1.1.81). Catalysed by glyoxylate/hydroxypyruvate reductase: RT717_12435.
* D-Glycerate => 2-Phospho-D-glycerate. D-Glycerate + ATP <=> 2-Phospho-D-glycerate + ADP (R08572, EC 2.7.1.165). Catalysed by glycerate 2-kinase: RT717_17025.
* 2-Phospho-D-glycerate <=> 3-Phospho-D-glycerate (R01518, EC 5.4.2.12). Catalysed by 2,3-bisphosphoglycerate-independent phosphoglycerate mutase: gpmI (RT717_25970).

[Modules complete in this genome]
* Glycine cleavage system (M00621)
